TCA cycle in Pseudonocardia ammonioxydans CGMCC 4 1877
Subsystem of EMBL GEMs Pseudonocardia ammonioxydans CGMCC 4 1877, a genome-scale metabolic model of Pseudonocardia ammonioxydans CGMCC 4 1877. It holds 4 reactions and 7 genes.
The model file names no subsystems; reactions are grouped by the subsystem or pathway that their identifiers have in BiGG, VMH, KEGG or MetaCyc, so a group may be only a fragment of its pathway.

1. 2-oxoglutarate synthase (rev) (OOR3r), EC 1.2.7.3
   2-Oxoglutarate + CoA + H+ + Oxidized ferredoxin → CO2 + Succinyl-CoA + Reduced ferredoxin  (cytosol)

2. Pyruvate carboxylase (PC), EC 6.4.1.1
   ATP + Bicarbonate + Pyruvate → ADP + H+ + Oxaloacetate + Phosphate  (cytosol)
   Genes: WP_093336928.1 or WP_093337891.1 or WP_093340098.1 or WP_093342375.1

3. Pyruvate dehydrogenase (dihydrolipoamide dehydrogenase) reversible (PDHcr), EC 1.8.1.4
   NAD+ + Dihydrolipoamide → H+ + NADH + Lipoamide  (cytosol)
   Genes: WP_093350206.1 or (WP_093340663.1 and WP_093341442.1)

4. Oxoglutarate dehydrogenase (lipoamide) (AKGDa), EC 1.2.4.2
   2-Oxoglutarate + H+ + Lipoamide ⇌ CO2 + S Succinyldihydrolipoamide  (cytosol)